Protein lipoylation via endogenous pathway in Roseicella frigidaeris

Class: Protein modification. Proteins placed by automatic annotation (unreviewed entries).

Sub-pathway: protein N(6)-(lipoyl)lysine from octanoyl-[acyl-carrier-protein]
Step 1 of 2: lipoyl(octanoyl) transferase (EC 2.3.1.181). Genes: lipB (DOO78_23785, A0A327LYF1)
  octanoyl-[ACP] + L-lysyl-[protein] = N(6)-octanoyl-L-lysyl-[protein] + holo-[ACP] + H(+) [RHEA:17665]
Step 2 of 2: lipoyl synthase (EC 2.8.1.8). Genes: lipA (DOO78_21960, A0A327M141)
  [[Fe-S] cluster scaffold protein carrying a second [4Fe-4S](2+) cluster] + N(6)-octanoyl-L-lysyl-[protein] + 2 oxidized [2Fe-2S]-[ferredoxin] + 2 S-adenosyl-L-methionine + 4 H(+) = [[Fe-S] cluster scaffold protein] + N(6)-[(R)-dihydrolipoyl]-L-lysyl-[protein] + 4 Fe(3+) + 2 hydrogen sulfide + 2 5'-deoxyadenosine + 2 L-methionine + 2 reduced [2Fe-2S]-[ferredoxin] [RHEA:16585]
